# Carbohydrate metabolism > plastidial glycolysis > glyceraldehyde 3-phosphate dehydrogenase

Organism: Dioscorea dumetorum
Source: MapMan bin assignment (PLAZA 5.0)

Genes assigned to this bin (1):
- DDU732G0003

Identifier: 3.12.4
Parent bin: Carbohydrate metabolism > plastidial glycolysis
